Redox Metabolism in Trueperella bernardiae LCDC 89 0504
Subsystem of EMBL GEMs Trueperella bernardiae LCDC 89 0504, a genome-scale metabolic model of Trueperella bernardiae LCDC 89 0504. It holds 3 reactions and 5 genes.
The model file names no subsystems; reactions are grouped by the subsystem or pathway that their identifiers have in BiGG, VMH, KEGG or MetaCyc, so a group may be only a fragment of its pathway.

reaction | equation | compartment | EC | gene rule | PMID
CYTBD2 | 2 H+ [cytosol] + Menaquinol 8 [cytosol] + 0.5 O2 [cytosol] -> H2O [cytosol] + Menaquinone 8 [cytosol] + 2 H+ [extracellular space] | several | - | WP_062613743.1 and cydB and WP_062613745.1 and WP_062614290.1 | -
MYCTR | Nicotinamide adenine dinucleotide phosphate + 2 Mycothiol (reduced) <-> H+ + Nicotinamide adenine dinucleotide phosphate - reduced + Mycothiol (oxidized - dimer) | cytosol | - | WP_062614059.1 | -
MYCTR2 | Oxidized glutathione + 2 Mycothiol (reduced) <-> 2 Reduced glutathione + Mycothiol (oxidized - dimer) | cytosol | - | WP_062614059.1 | -